Fatty acid beta-oxidation in Caldisphaera lagunensis DSM 15908

Class: Lipid metabolism. Proteins placed by automatic annotation (unreviewed entries).

Other members. Genes: Calag_0134 (L0A9V5), Calag_0504 (L0AA19), Calag_1527 (L0ABJ1)
